Fatty acid synthesis in Yangia pacifica DSM 26894
Subsystem of EMBL GEMs Yangia pacifica DSM 26894, a genome-scale metabolic model of Yangia pacifica DSM 26894. It holds 3 reactions and 2 genes.
The model file names no subsystems; reactions are grouped by the subsystem or pathway that their identifiers have in BiGG, VMH, KEGG or MetaCyc, so a group may be only a fragment of its pathway.

1. B-ketoacyl synthetase (octadecanoate) (KAS13), EC 2.3.1.41
   Acetyl-CoA + 23 H+ + 8 Malonyl-CoA + 16 Nicotinamide adenine dinucleotide phosphate - reduced → 8 CO2 + 9 Coenzyme A + 7 H2O + 16 Nicotinamide adenine dinucleotide phosphate + Octadecanoate (n-C18:0)  (cytosol)
   Genes: WP_092421623.1 and WP_092422034.1

2. B-ketoacyl synthetase (n-C18:1) (KAS17)
   Acetyl-CoA + 22 H+ + 8 Malonyl-CoA + 15 Nicotinamide adenine dinucleotide phosphate - reduced → 8 CO2 + 9 Coenzyme A + 7 H2O + 15 Nicotinamide adenine dinucleotide phosphate + Octadecenoate (n-C18:1)  (cytosol)
   Genes: WP_092421623.1 and WP_092422034.1

3. B-ketoacyl synthetase (n-C16:1) (KAS7)
   Acetyl-CoA + 19 H+ + 7 Malonyl-CoA + 13 Nicotinamide adenine dinucleotide phosphate - reduced → 7 CO2 + 8 Coenzyme A + 6 H2O + Hexadecenoate (n-C16:1) + 13 Nicotinamide adenine dinucleotide phosphate  (cytosol)
   Genes: WP_092421623.1 and WP_092422034.1

Genes: WP_092421623.1, WP_092422034.1